Urate degradation in Agromyces kandeliae

Class: Purine metabolism. Proteins placed by automatic annotation (unreviewed entries).

Sub-pathway: (S)-allantoin from urate
Step 1 of 3: factor independent urate hydroxylase (EC 1.7.3.3). Genes: pucL (GJR97_06770, A0A6L5R0B9)
  urate + O2 + H2O = 5-hydroxyisourate + H2O2 [RHEA:21368]
